MapMan bin: Multi-process regulation > Programmed Cell Death (PCD) system > vacuole-mediated cell death
Species: Solanum tuberosum
Database: MapMan bin assignment (Mercator4 v7, UniTato)
Identifier: 27.2.12
Parent bin: Multi-process regulation > Programmed Cell Death (PCD) system
Child terms with annotated genes: 27 > 2 > 12 > 4 (2); 27 > 2 > 12 > 1 (11); Multi-process regulation > Programmed Cell Death (PCD) system > vacuole-mediated cell death > metacaspase-like regulator *(MCP1) (6); Multi-process regulation > Programmed Cell Death (PCD) system > vacuole-mediated cell death > metacaspase-like regulator *(MCP2) (2)

27 > 2 > 12 > 4 (2):
- Soltu.DM.04G037940
- Soltu.DM.12G004670

27 > 2 > 12 > 1 (11):
- Soltu.DM.08G013740
- Soltu.DM.08G013750
- Soltu.DM.08G013760
- Soltu.DM.08G013790
- Soltu.DM.08G013800
- Soltu.DM.08G013810
- Soltu.DM.08G013860
- Soltu.DM.08G013880
- Soltu.DM.08G013890
- Soltu.DM.08G025450
- Soltu.DM.12G004450

Multi-process regulation > Programmed Cell Death (PCD) system > vacuole-mediated cell death > metacaspase-like regulator *(MCP1) (6):
Soltu.DM.01G030040 Soltu.DM.01G044520 Soltu.DM.01G044530 Soltu.DM.01G044540 Soltu.DM.03G013830 Soltu.DM.05G022160

Multi-process regulation > Programmed Cell Death (PCD) system > vacuole-mediated cell death > metacaspase-like regulator *(MCP2) (2):
- Soltu.DM.10G026040
- Soltu.DM.09G031310
